MapMan bin: Photosynthesis > photophosphorylation > photosystem II > photosynthetic acclimation > non-photochemical quenching (NPQ) > qH-type antenna quenching > NPQ-regulatory lipocalin (LCNP)
Species: Malus domestica
Database: MapMan bin assignment (PLAZA 5.0)
Identifier: 1.1.1.5.3.2.1
Parent bin: Photosynthesis > photophosphorylation > photosystem II > photosynthetic acclimation > non-photochemical quenching (NPQ) > qH-type antenna quenching

Genes assigned to this bin (2):
- MD03G1208100
- MD11G1222300
